Organism: Wenzhouxiangella limi. Proteins placed by automatic annotation (unreviewed entries).

Sub-pathway: 3-deoxy-D-manno-octulosonate from D-ribulose 5-phosphate
Step 2 of 3: 3-deoxy-8-phosphooctulonate synthase (EC 2.5.1.55). Genes: kdsA (G3I74_04180, A0A845UXH3)
  D-arabinose 5-phosphate + phosphoenolpyruvate + H2O = 3-deoxy-alpha-D-manno-2-octulosonate-8-phosphate + phosphate [RHEA:14053]

Pathway: 3-deoxy-D-manno-octulosonate biosynthesis (carbohydrate biosynthesis) in Wenzhouxiangella limi.
